Pathway: Pathogenic Escherichia coli infection - Enterobacter sichuanensis
KEGG pathway esh05130
Organism: Enterobacter sichuanensis (Prokaryotes > Bacteria > Enterobacteria > Enterobacter)
Derived from the reference map by orthology, which does not show that the pathway is active here.
Class: Human Diseases > Infectious disease: bacterial

Enteropathogenic E. coli (EPEC) and enterohemorrhagic E. coli (EHEC) are closely related pathogenic strains of Escherichia coli. The hallmark of EPEC/EHEC infections is induction of attaching and effacing (A/E) lesions that damage intestinal epithelial cells. The capacity to form A/E lesions is encoded mainly by the locus of enterocyte effacement (LEE) pathogenicity island. Tir, Map, EspF, EspG are known LEE-encoded effector proteins secreted via the type III secretion system, which is also LEE-encoded, into the host cell. EPEC and EHEC Tir's link the extracellular bacterium to the cell cytoskeleton. Map and EspF are involved in mitochondrion membrane permeabilization. EspG interacts with tubulins and stimulates microtubule destabilization. LEE-encoded adhesin or intimin (Eae) is exported via the general secretory pathway to the periplasm, where it is inserted into the outer membrane. In addition to Tir, two potential host cell-carried intimin receptors, beta1 integrin (ITGB1) and nucleolin (NCL), have so far been identified. The distinguishing feature of EHEC is the elaboration of Shiga-like toxin (Stx). Stx cleaves ribosomal RNA, thereby disrupting protein synthesis and killing the intoxicated epithelial or endothelial cells.

## Genes
* C1N69_09040: glyceraldehyde-3-phosphate dehydrogenase [K00134; EC 1.2.1.12]
* gap (C1N69_10835): type I glyceraldehyde-3-phosphate dehydrogenase [K00134; EC 1.2.1.12]
* gap (C1N69_13355): type I glyceraldehyde-3-phosphate dehydrogenase [K00134; EC 1.2.1.12]
